Nitrogen metabolism in Kiloniella spongiae MEBiC09566
Subsystem of EMBL GEMs Kiloniella spongiae MEBiC09566, a genome-scale metabolic model of Kiloniella spongiae MEBiC09566. It holds 8 reactions and 11 genes.
The model file names no subsystems; reactions are grouped by the subsystem or pathway that their identifiers have in BiGG, VMH, KEGG or MetaCyc, so a group may be only a fragment of its pathway.

- Allantoin + H2O -> Allantoate + H+ in the cytosol. Allantoinase (EC 3.5.2.5), encoded by WP_047765795.1.
- 2-Oxoglutarate + L-Glutamine + 2 H+ + 2 Reduced ferredoxin -> 2 L-Glutamate + 2 Oxidized ferredoxin in the cytosol. L-glutamate ferredoxin oxidoreductase (EC 1.4.7.1), encoded by WP_047762605.1.
- CO2 + 5,10-Methylenetetrahydrofolate + NADH + Ammonium -> Glycine + NAD+ + 5,6,7,8-Tetrahydrofolate in the cytosol. GLYCL 2 (EC 2.1.2.10), encoded by WP_047763839.1 or WP_047764468.1 or WP_082130272.1.
- CO2 + H2O <-> Carbonic acid in the cytosol. Carboxylic acid dissociation, encoded by WP_047763867.1.
- Ubiquinol-8 [cytosol] + Nitrate [periplasm] -> Ubiquinone-8 [cytosol] + H2O [periplasm] + Nitrite [periplasm]. Nitrate reductase (Ubiquinol-8), encoded by WP_047763698.1 and WP_047763699.1 and WP_047763700.1.
- Menaquinol 8 [cytosol] + Nitrate [periplasm] -> Menaquinone 8 [cytosol] + H2O [periplasm] + Nitrite [periplasm]. Nitrate reductase (Menaquinol-8) (periplasm) (EC 1.7.99.4), encoded by WP_047763698.1 and WP_047763699.1 and WP_047763700.1.
- NADH + 2 Nitric oxide + 2 O2 -> H+ + NAD+ + 2 Nitrate in the cytosol. Nitric oxide dioxygenase (EC 1.14.12.17), encoded by WP_047763910.1.
- 2 H+ + H2O + (-)-Ureidoglycolate -> CO2 + Glyoxylate + 2 Ammonium in the cytosol. Ureidoglycolate hydrolase (EC 3.5.3.19), encoded by WP_047765797.1.